EMBL GEMs Rhodobacter sphaeroides 2 4 1 2 4 1 ATCC BAA 808: Glycerolipid metabolism
Organism: Rhodobacter sphaeroides 2 4 1 2 4 1 ATCC BAA 808
3 reactions and 3 genes.
The model file names no subsystems; reactions are grouped by the subsystem or pathway that their identifiers have in BiGG, VMH, KEGG or MetaCyc, so a group may be only a fragment of its pathway.

- D-Glyceraldehyde + H+ + NADPH -> Glycerol + NADP+ in the cytosol. Alcohol dehydrogenase  glycerol  NADP (EC 1.1.1.72), encoded by YP_354718.1.
- ATP + Dihydroxyacetone -> ADP + Dihydroxyacetone phosphate + H+ in the cytosol. Dihydroxyacetone kinase (EC 2.7.1.29), encoded by YP_355009.1.
- D-Glyceraldehyde + H2O + NAD+ -> (R)-Glycerate + 2 H+ + NADH in the cytosol. D-Glyceraldehyde dehydrogenase (EC 1.2.1.3), encoded by YP_355248.1.

Genes: YP_354718.1, YP_355009.1, YP_355248.1